Tyrosine metabolism in Dorea formicigenerans ERR1203975
Subsystem of AGORA2 Dorea formicigenerans ERR1203975, a genome-scale metabolic model of Dorea formicigenerans ERR1203975, version 2.01. It holds 3 reactions and 4 genes.

- Nicotinamide adenine dinucleotide + Prephenate => 3-(4-hydroxyphenyl)pyruvate + Carbon dioxide + Nicotinamide adenine dinucleotide - reduced in the cytosol. prephenate dehydrogenase (EC 1.3.1.12), encoded by ERR1203975.contigs.RAST.CDS.2135.
- 2-Oxoglutarate + L-tyrosine <=> 3-(4-hydroxyphenyl)pyruvate + L-glutamate in the cytosol. Tyrosine Transaminase (EC 2.6.1.1, 2.6.1.5, 2.6.1.57, 2.6.1.9), encoded by (ERR1203975.contigs.RAST.CDS.516 or ERR1203975.contigs.RAST.CDS.1988) or ERR1203975.contigs.RAST.CDS.1988 or (unknown gene and ERR1203975.contigs.RAST.CDS.1989).
- Nicotinamide adenine dinucleotide phosphate + Prephenate => 3-(4-hydroxyphenyl)pyruvate + Carbon dioxide + Nicotinamide adenine dinucleotide phosphate - reduced in the cytosol. PrephenateNADP+ oxidoreductase(decarboxylating) (EC 1.3.1.13), encoded by ERR1203975.contigs.RAST.CDS.2135.